Oxidative phosphorylation in Agromyces albus

Class: Energy metabolism. Proteins placed by automatic annotation (unreviewed entries).

Member: cytochrome-c oxidase (EC 7.1.1.9). Genes: ctaD (ESP51_09605, A0A4Q2L3V5)
  4 Fe(II)-[cytochrome c] + O2 + 8 H(+)(in) = 4 Fe(III)-[cytochrome c] + 2 H2O + 4 H(+)(out) [RHEA:11436]
